superpathway of gibberellin GA12 biosynthesis

Organism: Malus domestica
Source: MdomesticaCyc enzyme list, placed on PMN pathways by enzyme name (computationally predicted pathway/genome database)

Identifier: PWY-5053
Pathway class: Gibberellin and Gibberellin Precursor Biosynthesis
Sub-pathways: GA12 biosynthesis; ent-kaurene biosynthesis I
Linked pathways: geranylgeranyl diphosphate -> geranylgeranyl diphosphate biosynthesis
Evidence in the reference record: computational

Summary (from the reference record of this pathway):
Note: The existence of this superpathway in poplar has been computationally predicted. A preliminary review by a curator indicates that the pathway might be relevant in poplar. Most importantly, GA12, which is derived from ent-kaurene, and many of its downstream products have been detected in Populus species [PMID 10888850, 11941469, 11867101, 19228336] and the steps of GA12 biosynthesis appear to be conserved among higher plants [PMID 16236158]. In addition, there is evidence for the transcription of a putative ent-copalyl diphosphate synthase in Populus tremula [PMID 16236158]. Nevertheless, the existence of this pathway in poplar has not been experimentally verified. For more information on the pathway please refer to the corresponding PlantCyc pathway linked to this page and please refer to the component subpathways linked to this pathway.

Reaction steps:
[ent-kaurene biosynthesis I]
1. geranylgeranyl diphosphate => (-)-ent-copalyl diphosphate (EC 5.5.1.13; 5.5.1.13-RXN)
   enzyme: ent-copalyl diphosphate synthase, encoded by MD03G1263500, MD03G1263600, MD11G1208500, MD11G1208700, MD11G1284300
2. (-)-ent-copalyl diphosphate => diphosphate + ent-kaurene (EC 4.2.3.19; 4.2.3.19-RXN)
   enzyme: ent-kaurene synthase, encoded by MD03G1187200, MD10G1215700, MD10G1215900, MD10G1216200
[GA12 biosynthesis]
3. H+ + ent-kaurene + dioxygen + NADPH => H2O + NADP+ + ent-kaurenol (EC 1.14.13.78; 1.14.13.78-RXN)
   enzyme: ent-kaur-16-ene oxidase, encoded by MD08G1039800, MD08G1040000, MD15G1034400, MD15G1034700
4. ent-kaurenol + NADPH + H+ + dioxygen => ent-kaurenal + NADP+ + 2 H2O (EC 1.14.13.78; RXN-5242)
   enzyme: ent-kaurenol 19-dehydrogenase, encoded by MD08G1039800, MD08G1040000, MD15G1034400, MD15G1034700
5. ent-kaurenal + NADPH + dioxygen => ent-kaur-16-en-19-oate + NADP+ + H2O (EC 1.14.13.78; RXN-7580)
   enzyme: ent-kaurenal 19-hydroxylase, encoded by MD08G1039800, MD08G1040000, MD15G1034400, MD15G1034700
6. H+ + ent-kaur-16-en-19-oate + dioxygen + NADPH => ent-7α-hydroxykaur-16-en-19-oate + H2O + NADP+ (EC 1.14.13.79; 1.14.13.79-RXN)
   enzyme: ent-kaurenoate monooxygenase, encoded by MD02G1229400, MD02G1234200, MD06G1030600, MD06G1030900, MD06G1187100, MD06G1187200, MD07G1083200, MD14G1193400
7. ent-7α-hydroxykaur-16-en-19-oate + NADPH + H+ + dioxygen => gibberellin A12-aldehyde + NADP+ + 2 H2O (EC 1.14.13.79; RXN1F-160)
   no enzyme is linked to this step in the database
8. gibberellin A12-aldehyde + NADPH + dioxygen => gibberellin A12 + NADP+ + H2O (EC 1.14.13.79; RXN1F-161)
   enzyme: GA12-aldehyde monooxygenase, encoded by MD02G1229400, MD02G1234200, MD06G1030600, MD06G1030900, MD06G1187100, MD06G1187200, MD07G1083200, MD14G1193400

Genes (21): MD03G1263500, MD03G1263600, MD11G1208500, MD11G1208700, MD11G1284300, MD03G1187200, MD10G1215700, MD10G1215900, MD10G1216200, MD08G1039800, MD08G1040000, MD15G1034400, MD15G1034700, MD02G1229400, MD02G1234200, MD06G1030600, MD06G1030900, MD06G1187100, MD06G1187200, MD07G1083200, MD14G1193400
